# Phenylalanine, tyrosine and tryptophan biosynthesis - Planococcus dechangensis
KEGG pathway pdec00400
Organism: Planococcus dechangensis (Prokaryotes > Bacteria > Bacilli > Planococcus)
Projected from a reference pathway through KEGG orthologs, so not all of it need apply to this organism.
Class: Metabolism > Amino acid metabolism

## Shikimate pathway, phosphoenolpyruvate + erythrose-4P => chorismate (module M00022, complete in this genome)
1) Phosphoenolpyruvate + D-Erythrose 4-phosphate => 2-Dehydro-3-deoxy-D-arabino-heptonate 7-phosphate. Phosphoenolpyruvate + D-Erythrose 4-phosphate + H2O <=> 2-Dehydro-3-deoxy-D-arabino-heptonate 7-phosphate + Orthophosphate (R01826, EC 2.5.1.54). Catalysed by 3-deoxy-7-phosphoheptulonate synthase / chorismate mutase: H1Q58_06375.
2) 2-Dehydro-3-deoxy-D-arabino-heptonate 7-phosphate => 3-Dehydroquinate. 2-Dehydro-3-deoxy-D-arabino-heptonate 7-phosphate <=> 3-Dehydroquinate + Orthophosphate (R03083, EC 4.2.3.4). Catalysed by 3-dehydroquinate synthase: H1Q58_09340.
3) 3-Dehydroquinate <=> 3-Dehydroshikimate. 3-Dehydroquinate <=> 3-Dehydroshikimate + H2O (R03084, EC 4.2.1.10). Catalysed by 3-dehydroquinate dehydratase II: aroQ (H1Q58_07675).
4) 3-Dehydroshikimate <=> Shikimate. Shikimate + NADP+ <=> 3-Dehydroshikimate + NADPH + H+ (R02413, EC 1.1.1.25). Catalysed by shikimate dehydrogenase: aroE (H1Q58_07285).
5) Shikimate => Shikimate 3-phosphate. ATP + Shikimate <=> ADP + Shikimate 3-phosphate (R02412, EC 2.7.1.71). Catalysed by shikimate kinase: H1Q58_01700, H1Q58_07645.
6) Shikimate 3-phosphate <=> 5-O-(1-Carboxyvinyl)-3-phosphoshikimate. Phosphoenolpyruvate + Shikimate 3-phosphate <=> Orthophosphate + 5-O-(1-Carboxyvinyl)-3-phosphoshikimate (R03460, EC 2.5.1.19). Catalysed by 3-phosphoshikimate 1-carboxyvinyltransferase: aroA (H1Q58_09325).
7) 5-O-(1-Carboxyvinyl)-3-phosphoshikimate => Chorismate. 5-O-(1-Carboxyvinyl)-3-phosphoshikimate <=> Chorismate + Orthophosphate (R01714, EC 4.2.3.5). Catalysed by chorismate synthase: aroC (H1Q58_09345).

## Tryptophan biosynthesis, chorismate => tryptophan (module M00023, complete in this genome)
1) Chorismate => Anthranilate. Chorismate + Ammonia <=> Anthranilate + Pyruvate + H2O (R00985, EC 4.1.3.27). Catalysed by anthranilate synthase component I: trpE (H1Q58_01515); anthranilate synthase component II: H1Q58_01520. Alternatively: Chorismate + L-Glutamine <=> Anthranilate + Pyruvate + L-Glutamate (R00986, EC 4.1.3.27). Catalysed by anthranilate synthase component I: trpE; anthranilate synthase component II: H1Q58_01520.
2) Anthranilate <=> N-(5-Phospho-D-ribosyl)anthranilate. N-(5-Phospho-D-ribosyl)anthranilate + Diphosphate <=> Anthranilate + 5-Phospho-alpha-D-ribose 1-diphosphate (R01073, EC 2.4.2.18). Catalysed by anthranilate phosphoribosyltransferase: trpD (H1Q58_02440).
3) N-(5-Phospho-D-ribosyl)anthranilate <=> 1-(2-Carboxyphenylamino)-1-deoxy-D-ribulose 5-phosphate (R03509, EC 5.3.1.24). Catalysed by phosphoribosylanthranilate isomerase: trpB (H1Q58_02450).
4) 1-(2-Carboxyphenylamino)-1-deoxy-D-ribulose 5-phosphate <=> Indoleglycerol phosphate. 1-(2-Carboxyphenylamino)-1-deoxy-D-ribulose 5-phosphate <=> Indoleglycerol phosphate + CO2 + H2O (R03508, EC 4.1.1.48). Catalysed by indole-3-glycerol phosphate synthase: trpC (H1Q58_02445).
5) Indoleglycerol phosphate <=> L-Tryptophan. L-Serine + Indoleglycerol phosphate <=> L-Tryptophan + D-Glyceraldehyde 3-phosphate + H2O (R02722, EC 4.2.1.20). Catalysed by tryptophan synthase alpha chain: H1Q58_02455; tryptophan synthase beta chain: trpB.

## Phenylalanine biosynthesis, chorismate => phenylpyruvate => phenylalanine (module M00024, partly present)
1) Chorismate <=> Prephenate (R01715, EC 5.4.99.5). Catalysed by chorismate mutase: aroH (H1Q58_09335); chorismate mutase: H1Q58_07080; 3-deoxy-7-phosphoheptulonate synthase / chorismate mutase: H1Q58_06375.
2) Prephenate => Phenylpyruvate. Prephenate <=> Phenylpyruvate + H2O + CO2 (R01373, EC 4.2.1.51). Catalysed by prephenate dehydratase: pheA (H1Q58_07085).
3) Phenylpyruvate <=> L-Phenylalanine. L-Phenylalanine + 2-Oxoglutarate <=> Phenylpyruvate + L-Glutamate (R00694, EC 2.6.1.1, 2.6.1.9). Catalysed by aspartate aminotransferase: H1Q58_09220; histidinol-phosphate aminotransferase: H1Q58_01550.

## Tyrosine biosynthesis, chorismate => HPP => tyrosine (module M00025, partly present)
1) Chorismate <=> Prephenate. Reaction R01715 (aroH, H1Q58_07080, H1Q58_06375), as in step 1 of module M00024.
2) Prephenate <=> 3-(4-Hydroxyphenyl)pyruvate. Prephenate + NAD+ <=> 3-(4-Hydroxyphenyl)pyruvate + CO2 + NADH + H+ (R01728, EC 1.3.1.12). Catalysed by prephenate dehydrogenase: H1Q58_09330.
3) 3-(4-Hydroxyphenyl)pyruvate <=> L-Tyrosine. L-Tyrosine + 2-Oxoglutarate <=> 3-(4-Hydroxyphenyl)pyruvate + L-Glutamate (R00734, EC 2.6.1.1, 2.6.1.9). Catalysed by aspartate aminotransferase: H1Q58_09220; histidinol-phosphate aminotransferase: H1Q58_01550.

## Further reactions
L-Arogenate => L-Phenylalanine. L-Arogenate <=> L-Phenylalanine + H2O + CO2 (R00691, EC 4.2.1.51). Catalysed by prephenate dehydratase: pheA.
Indoleglycerol phosphate <=> Indole. Indoleglycerol phosphate <=> Indole + D-Glyceraldehyde 3-phosphate (R02340, EC 4.2.1.20). Catalysed by tryptophan synthase alpha chain: H1Q58_02455; tryptophan synthase beta chain: trpB.
Indole => L-Tryptophan. L-Serine + Indole <=> L-Tryptophan + H2O (R00674, EC 4.2.1.20). Catalysed by tryptophan synthase alpha chain: H1Q58_02455; tryptophan synthase beta chain: trpB.

## Modules complete in this genome
Shikimate pathway, phosphoenolpyruvate + erythrose-4P => chorismate (M00022)
Tryptophan biosynthesis, chorismate => tryptophan (M00023)
